EMBL GEMs Atopobium deltae DNF00019: Tyrosine, Tryptophan, and Phenylalanine Metabolism
Organism: Atopobium deltae DNF00019
12 reactions and 9 genes.
The model file names no subsystems; reactions are grouped by the subsystem or pathway that their identifiers have in BiGG, VMH, KEGG or MetaCyc, so a group may be only a fragment of its pathway.

reaction | equation | compartment | EC | gene rule | PMID
3-deoxy-D-arabino-heptulosonate 7-phosphate synthetase | D-Erythrose 4-phosphate + H2O + Phosphoenolpyruvate → 2-Dehydro-3-deoxy-D-arabino-heptonate 7-phosphate + Phosphate | cytosol | 2.5.1.54 | WP_066306368.1 | -
3-dehydroquinate synthase | 2-Dehydro-3-deoxy-D-arabino-heptonate 7-phosphate → 3-Dehydroquinate + Phosphate | cytosol | 4.2.3.4 | WP_082715510.1 | -
3-dehydroquinate dehydratase, irreversible | 3-Dehydroquinate → 3-Dehydroshikimate + H2O | cytosol | 4.2.1.10 | WP_082715511.1 | -
Shikimate dehydrogenase | 3-Dehydroshikimate + H+ + NADPH ⇌ NADP+ + Shikimate | cytosol | 1.1.1.282 | WP_066304510.1 | -
Shikimate kinase | ATP + Shikimate → ADP + H+ + Shikimate 5-phosphate | cytosol | 2.7.1.71 | WP_066305348.1 | -
3-phosphoshikimate 1-carboxyvinyltransferase | Phosphoenolpyruvate + Shikimate 5-phosphate ⇌ 5-O-(1-Carboxyvinyl)-3-phosphoshikimate + Phosphate | cytosol | 2.5.1.19 | WP_066304506.1 | -
Chorismate synthase | 5-O-(1-Carboxyvinyl)-3-phosphoshikimate → Chorismate + Phosphate | cytosol | 4.2.3.5 | WP_066304508.1 | -
Chorismate mutase | Chorismate → Prephenate | cytosol | 5.4.99.5 | WP_066304509.1 | -
Prephenate dehydrogenase | NAD+ + Prephenate → 3-(4-Hydroxyphenyl)pyruvate + CO2 + NADH | cytosol | 1.3.1.12 | - | -
Tyrosine transaminase | 2-Oxoglutarate + L-Tyrosine ⇌ 3-(4-Hydroxyphenyl)pyruvate + L-Glutamate | cytosol | 2.6.1.1, 2.6.1.5, 2.6.1.57 | WP_066304634.1 | -
Phenylalanine transaminase | 2-Oxoglutarate + L-Phenylalanine ⇌ L-Glutamate + Phenylpyruvate | cytosol | 2.6.1.9 | WP_066304634.1 | -
Prephenate dehydratase | H+ + Prephenate → CO2 + H2O + Phenylpyruvate | cytosol | 4.2.1.91 | WP_066304509.1 | -

Genes: WP_066304509.1, WP_066304508.1, WP_066306368.1, WP_082715510.1, WP_082715511.1, WP_066304634.1, WP_066304506.1, WP_066304510.1, WP_066305348.1